Tetrahydrofolylpolyglutamate biosynthesis in Sylvia borin

Class: Cofactor biosynthesis. Proteins placed by automatic annotation (unreviewed entries).

Member: tetrahydrofolate synthase (EC 6.3.2.17). Genes: Fpgs (SYLBOR_R11652, A0A7L1F459)
  (6S)-5,6,7,8-tetrahydrofolyl-(gamma-L-Glu)(n) + L-glutamate + ATP = (6S)-5,6,7,8-tetrahydrofolyl-(gamma-L-Glu)(n+1) + ADP + phosphate + H(+) [RHEA:10580]
